Protoporphyrin-IX biosynthesis in Methanobacterium lacus

Class: Porphyrin-containing compound metabolism. Proteins placed by automatic annotation (unreviewed entries).

Sub-pathway: 5-aminolevulinate from L-glutamyl-tRNA(Glu)
Step 1 of 2: glutamyl-tRNA reductase (EC 1.2.1.70). Genes: hemA (Metbo_2442, F0T721)
  (S)-4-amino-5-oxopentanoate + tRNA(Glu) + NADP(+) = L-glutamyl-tRNA(Glu) + NADPH + H(+) [RHEA:12344]
Step 2 of 2: glutamate-1-semialdehyde 2,1-aminomutase (EC 5.4.3.8). Genes: hemL (Metbo_2131, F0TC08)
  (S)-4-amino-5-oxopentanoate = 5-aminolevulinate [RHEA:14265]

Sub-pathway: coproporphyrinogen-III from 5-aminolevulinate
Step 1 of 4: porphobilinogen synthase (EC 4.2.1.24). Genes: Metbo_1083 (F0T5T5)
  2 5-aminolevulinate = porphobilinogen + 2 H2O + H(+) [RHEA:24064]
Step 2 of 4: hydroxymethylbilane synthase (EC 2.5.1.61). Genes: hemC (Metbo_2342, F0T648)
  4 porphobilinogen + H2O = hydroxymethylbilane + 4 NH4(+) [RHEA:13185]
